Organism: Mus musculus (translated from human by orthology)

Regulation collected from pathway and interaction resources:
- Ar (Androgen receptor) regulates transcription of [this gene product] [HTRIdb; PMID 20610535]
- Foxp3 (Forkhead box protein P3) regulates transcription of [this gene product] [HTRIdb; PMID 20554955]

Target: Epb41l5
Identifier: Q8BGS1
Protein name: Band 4.1-like protein 5